Lipid metabolism > phytosterol biosynthesis > plant sterol pathway > obtusifoliol 14-alpha demethylase
Trochodendron aralioides, MapMan bin assignment (PLAZA 5.0)

Identifier: 5.5.1.2
Parent bin: Lipid metabolism > phytosterol biosynthesis > plant sterol pathway

Genes assigned to this bin (2):
- TAR622G1016
- TAR629G0534
